MapMan bin: Redox homeostasis > ascorbate-based redox regulation
Species: Miscanthus sinensis
Database: MapMan bin assignment (PLAZA 5.0)
Identifier: 10.5
Parent bin: Redox homeostasis
Child terms with annotated genes: Redox homeostasis > ascorbate-based redox regulation > ascorbate peroxidase (APX) (17); Redox homeostasis > ascorbate-based redox regulation > monodehydroascorbate reductase (MDAR) (10); Redox homeostasis > ascorbate-based redox regulation > dehydroascorbate reductase (DHAR) (6); Redox homeostasis > ascorbate-based redox regulation > glutathione reductase (GR) (5); Redox homeostasis > ascorbate-based redox regulation > cyt-b561 electron shuttle hemoprotein (CYBASC) (12); Redox homeostasis > ascorbate-based redox regulation > ascorbate metabolism (35)

Redox homeostasis > ascorbate-based redox regulation > ascorbate peroxidase (APX) (17):
Misin11G017500 Misin07G358800 Misin14G058400 Misin07G248200 Misin02G388500 MisinT071400 Misin12G084000 MisinT305700 Misin15G057500 Misin12G225100 Misin08G162300 Misin11G174100 Misin11G082400 Misin07G236900 Misin01G391000 Misin13G155300 Misin12G028000

Redox homeostasis > ascorbate-based redox regulation > monodehydroascorbate reductase (MDAR) (10):
- Misin03G121100
- Misin04G127400
- Misin07G175200
- Misin07G269200
- Misin07G461300
- Misin07G461400
- Misin08G256900
- Misin08G257000
- Misin13G019600
- Misin13G149600

Redox homeostasis > ascorbate-based redox regulation > dehydroascorbate reductase (DHAR) (6):
Misin16G013900, Misin16G014000, Misin17G016800, Misin17G016900, Misin18G104900, Misin19G102100

Redox homeostasis > ascorbate-based redox regulation > glutathione reductase (GR) (5):
Misin01G474000 Misin02G466600 Misin07G540400 MisinT110700 MisinT192000

Redox homeostasis > ascorbate-based redox regulation > cyt-b561 electron shuttle hemoprotein (CYBASC) (12):
- Misin02G091400
- Misin01G103600
- Misin12G160300
- Misin02G172300
- MisinT019500
- Misin07G198300
- Misin01G257000
- Misin02G239300
- Misin07G320500
- Misin13G087100
- Misin07G424900
- Misin08G219400

Redox homeostasis > ascorbate-based redox regulation > ascorbate metabolism (35):
Misin01G164400, Misin01G171600, Misin01G225400, Misin02G155300, Misin02G215900, Misin02G413700, Misin05G110700, Misin05G176100, Misin05G355000, Misin06G068300, Misin06G113400, Misin06G161600, Misin06G322600, Misin07G120100, Misin09G019700, Misin09G020100, Misin09G166700, Misin09G166800, Misin10G144800, Misin10G147300, Misin10G152000, Misin11G009600, Misin11G012000, Misin11G266400, Misin12G020200,
Misin13G010400, Misin14G062900, Misin15G055400, Misin15G068900, Misin15G081100, Misin15G109300, Misin15G157000, Misin19G186700, MisinT230300, MisinT264500
